Organism: Citrus clementina
Source: MapMan bin assignment (PLAZA 5.0)

Genes assigned to this bin (1):
- LOC18039507 (glutamine--fructose-6-phosphate aminotransferase [isomerizing] 2)

MapMan bin: Carbohydrate metabolism > nucleotide sugar biosynthesis > UDP-N-acetylglucosamine biosynthesis > de novo biosynthesis > glutamine:fructose-6-phosphate amidotransferase
Identifier: 3.13.9.1.1
Parent bin: Carbohydrate metabolism > nucleotide sugar biosynthesis > UDP-N-acetylglucosamine biosynthesis > de novo biosynthesis
